Organism: Penicilliopsis zonata CBS 506.65. Proteins placed by automatic annotation (unreviewed entries).

Sub-pathway: (R)-lactate from methylglyoxal
Step 2 of 2: hydroxyacylglutathione hydrolase (EC 3.1.2.6). Genes: ASPZODRAFT_127017 (A0A1L9SV84)
  an S-(2-hydroxyacyl)glutathione + H2O = a 2-hydroxy carboxylate + glutathione + H(+) [RHEA:21864]

Not placed at a step:
Other members. Genes: ASPZODRAFT_153089 (A0A1L9SE98)

Pathway: methylglyoxal degradation (secondary metabolite metabolism) in Penicilliopsis zonata CBS 506.65.
